N-Oxide Electron Transfer (SMP0467490)

Organism: Halococcus morrhuae DSM 1307
Category: Metabolite Pathway / Metabolic
Propagated by homology from SMP0001903

Proteins
NADH dehydrogenase; NADH-quinone oxidoreductase subunit M; 3-hydroxy-3-methylglutaryl coenzyme A reductase; Oxidoreductase; Uncharacterized protein; Glycerophosphoryl diester phosphodiesterase

Genes in the diagram
C448_08534

Compounds and other labels in the diagram
Carbon dioxide; Electron; Formic acid; Hydrogen Ion; Menaquinol 8; menaquinone-8; NAD; NADH; NAD  H+; Protein; Trimethylamine; Trimethylamine N-oxide; Water

Description
The pathway can start in various spots. First step in this case starts with NADH interacting with a menaquinone oxidoreductase resulting in the release of a NADH and a hydrogen Ion, at the same time in the inner membrane a menaquinone interacts with 2 electrons and 2 hydrogen ions thus releasing a menaquinol. This allows for 4 hydrogen ions to be transferred from the cytosol to the periplasmic space. The menaquinol then interacts with a trimethylamine N-oxide reductase resulting in the release of 2 hydrogen ion and 2 electrons. At the same time trimethylamine N-oxide and 3 hydrogen ions interact with the enzyme trimethylamine N-oxide reductase resulting in the release of a trimethylamine and a water molecule, this reaction happening in the periplasmic space. The second set of reactions starts with a hydrogen interacting with a menaquinone oxidoreductase resulting in the release of two electrons being released into the inner membrane which then react with with 2 hydrogen ion and a menaquinone to produce a menaquinol. This menaquinol then reacts with a trimethylamine N-oxide reductase following the same steps as mentioned before. The third set of reactions starts with with formate interacting with a formate dehydrogenase-O resulting in a release of carbon dioxide and a hydrogen ion, this releases 2 electrons that interact with a menaquinone and two hydrogen ions. This releases a menaquinol which then reacts with a trimethylamine N-oxide reductase following the same steps as mentioned before